Antifolate resistance - Otolemur garnettii (small-eared galago)
KEGG pathway oga01523
Organism: Otolemur garnettii (small-eared galago) (Eukaryotes > Animals > Mammals > Primates)
The steps and any description are KEGG's general ones. This genome's genes are matched to them by orthology.
Class: Human Diseases > Drug resistance: antineoplastic

Since the 1940s, antifolates have played a pivotal role in drug treatment of malignant, microbial, parasitic and chronic inflammatory diseases. The molecular basis of the anti-proliferative activity of antifolates relies on inhibition of key enzymes in folate metabolism, which results in disruption of purine and thymidylate biosynthesis, inhibition of DNA replication and cell death. The anti-inflammatory properties of antifolate have been most strongly related to its ability to block the release of pro-inflammatory cytokines such as tumour necrosis factor (TNF)-alpha or interleukin (IL)-1beta. Cells may develop resistance to an antifolate drug by virtue of impaired drug transport into cells, augmented drug export, impaired activation of antifolates through polyglutamylation, augmented hydrolysis of antifolate polyglutamates, increased expression and mutation of target enzymes, and the augmentation of cellular tetrahydrofolate-cofactor pools in cells.

Interactions and regulation (reference wiring, genes placed by orthology)
* BGC 945 inhibits TYMS.
* Plevitrexed (INN) inhibits TYMS.
* Talotrexin ammonium (USAN) inhibits DHFR.
* Trimetrexate (USAN/INN) inhibits DHFR.
* CHUK/IKBKB/IKBKG indirectly activates NFKB1/RELA.
* NFKB1/RELA induces expression of TNF, IL1B and IL6.

Genes
* DHFR (100950697): dihydrofolate reductase isoform X1 [K00287; EC 1.5.1.3]
* MTR (100942993): methionine synthase isoform X1 [K00548; EC 2.1.1.13]
* TYMS (100964322): thymidylate synthase [K00560; EC 2.1.1.45]
* SHMT2 (100951242): serine hydroxymethyltransferase, mitochondrial [K00600; EC 2.1.2.1]
* SHMT1 (100960593): serine hydroxymethyltransferase, cytosolic [K00600; EC 2.1.2.1]
* ATIC (100956564): bifunctional purine biosynthesis protein PURH [K00602; EC 2.1.2.3, 3.5.4.10]
* GGH (100964654): gamma-glutamyl hydrolase [K01307; EC 3.4.19.9]
* FPGS (100954677): folylpolyglutamate synthase, mitochondrial isoform X1 [K01930; EC 6.3.2.17]
* NFKB1 (100951061): nuclear factor NF-kappa-B p105 subunit isoform X1 [K02580]
* TNF (100963613): tumor necrosis factor [K03156]
* CHUK (100949554): inhibitor of nuclear factor kappa-B kinase subunit alpha isoform X1 [K04467; EC 2.7.11.10]
* IL1B (100944877): interleukin-1 beta [K04519]
* RELA (100957990): transcription factor p65 isoform X3 [K04735]
* IL6 (100949231): LOW QUALITY PROTEIN: interleukin-6 [K05405]
* ABCC1 (100960063): multidrug resistance-associated protein 1 [K05665; EC 7.6.2.3]
* ABCC2 (100951440): ATP-binding cassette, subfamily C (CFTR/MRP), member 2 [K05666]
* 100940491: ATP-binding cassette, subfamily C (CFTR/MRP), member 3 [K05667]
* ABCC5 (100966549): ATP-binding cassette, subfamily C (CFTR/MRP), member 5 [K05668]
* ABCC4 (100945891): ATP-binding cassette, subfamily C (CFTR/MRP), member 4 [K05673]
* ABCG2 (100957428): ATP-binding cassette sub-family G member 2 isoform X2 [K05681]
* IKBKB (100946157): inhibitor of nuclear factor kappa-B kinase subunit beta [K07209; EC 2.7.11.10]
* IKBKG (100958883): NF-kappa-B essential modulator isoform X1 [K07210]
* GART (100957350): trifunctional purine biosynthetic protein adenosine-3 isoform X1 [K11787; EC 6.3.4.13, 2.1.2.2, 6.3.3.1]
* 100944015: folate receptor alpha [K13649]
* 100951286: folate receptor beta [K13649]
* FOLR3 (100951599): LOW QUALITY PROTEIN: folate receptor gamma [K13649]
* SLC19A1 (100946245): solute carrier family 19 (folate transporter), member 1 [K14609]
* SLC46A1 (100954529): MFS transporter, PCFT/HCP family, solute carrier family 46 (folate transporter), member 1 [K14613]
* MTHFR (100960485): methylenetetrahydrofolate reductase [K25004; EC 1.5.1.53]
